# Biotin metabolism - Pyrobaculum aerophilum
KEGG pathway pai00780
Organism: Pyrobaculum aerophilum (Prokaryotes > Archaea > Thermoproteota > Pyrobaculum)
Projected from a reference pathway through KEGG orthologs, so not all of it need apply to this organism.
Class: Metabolism > Metabolism of cofactors and vitamins

Biotin (vitamin H or vitamin B7) is the essential cofactor of biotin-dependent carboxylases, such as pyruvate carboxylase and acetyl-CoA carboxylase. Mammals cannot synthesize biotin, while in bacteria, fungi, and plants it is synthesized from pimelate thioester through different pathways. In E. coli and many organisms, pimelate thioester is derived from malonyl-ACP. The pathway starts with the methylation to malonyl-ACP methyl ester, followed by the fatty acid chain elongation cycle to form pimeloyl-ACP methyl ester, which is then demethylated to form pimeloyl-ACP. Pimeloyl-ACP is converted to biotin through the final four steps in the biotin bicyclic ring assembly, which are conserved among biotin-producing organisms. In B. subtilis, biotin is derived from pimeloyl-ACP formed by oxidative cleavage of long-chain acyl-ACPs. Some bacteria synthesize biotin from pimeloyl-CoA derived from pimelate. Biotin is covalently attached to biotin-dependent carboxylase by biotin protein ligase, also known as holocarboxylase synthase in mammals, to form an active holocarboxylase. After degradation of the biotinylated carboxylase into biocytin, it is further degraded by biotinidase to release free biotin, which is recycled in holocarboxylase synthesis. Biotin is catabolized by beta-oxidation of the valeric acid side chain or oxidation of sulfur in the heterocyclic ring.

Reactions:
* 3-Ketoglutaryl-[acp] methyl ester => 3-Hydroxyglutaryl-[acp] methyl ester. 3-Ketoglutaryl-[acp] methyl ester + NADPH + H+ <=> 3-Hydroxyglutaryl-[acp] methyl ester + NADP+ (R10116, EC 1.1.1.100). Catalysed by 3-oxoacyl-[acyl-carrier protein] reductase: PAE0797, PAE2089, PAE2832.
* 3-Ketopimeloyl-[acp] methyl ester => 3-Hydroxypimeloyl-[acp] methyl ester. 3-Ketopimeloyl-[acp] methyl ester + NADPH + H+ <=> 3-Hydroxypimeloyl-[acp] methyl ester + NADP+ (R10120, EC 1.1.1.100). Catalysed by 3-oxoacyl-[acyl-carrier protein] reductase: PAE0797, PAE2089, PAE2832.
